EMBL GEMs Marinobacter nitratireducens AK21: Aromatic Compounds Degradation, B Ketoadipate pathway
Organism: Marinobacter nitratireducens AK21
6 reactions and 1 gene.
The model file names no subsystems; reactions are grouped by the subsystem or pathway that their identifiers have in BiGG, VMH, KEGG or MetaCyc, so a group may be only a fragment of its pathway.

1. Dehydroshikimate dehydratase (DHSKDH), EC 4.2.1.118
   3-Dehydroshikimate -> H2O + 3,4-Dihydroxybenzoate  (cytosol)

2. Protocatechuate 3 4 dioxygenase (PCADYOX), EC 1.13.11.3
   O2 + 3,4-Dihydroxybenzoate -> 2 H+ + Cis,cis-Butadiene-1,2,4-tricarboxylate  (cytosol)

3. MUCCY kt (MUCCY_kt), EC 5.5.1.2
   H+ + Cis,cis-Butadiene-1,2,4-tricarboxylate -> 4-Carboxymuconolactone  (cytosol)

4. 4CMLCL kt (4CMLCL_kt), EC 4.1.1.44
   H+ + 4-Carboxymuconolactone -> CO2 + 5-Oxo-4,5-dihydrofuran-2-acetate  (cytosol)

5. 3-oxoadipate enol-lactone hydrolase (OXOAEL), EC 3.1.1.24
   H2O + 5-Oxo-4,5-dihydrofuran-2-acetate -> H+ + 3-Oxoadipate  (cytosol)
   Genes: WP_036127636.1

6. 3-oxoadipate CoA-transferase (3OADPCOAT), EC 2.8.3.6
   Succinyl-CoA + 3-Oxoadipate -> 3-Oxoadipyl-CoA + Succinate  (cytosol)